Peptidyl-diphthamide biosynthesis in Charadrius vociferus

Class: Protein modification. Proteins placed by automatic annotation (unreviewed entries).

Member: diphthine--ammonia ligase (EC 6.3.1.14). Genes: N301_02077 (A0A0A0ALM6)
  diphthine-[translation elongation factor 2] + NH4(+) + ATP = diphthamide-[translation elongation factor 2] + AMP + diphosphate + H(+) [RHEA:19753]
Member: diphthine methyl ester synthase (EC 2.1.1.314). Genes: N301_03510 (A0A0A0AI73)
  2-[(3S)-amino-3-carboxypropyl]-L-histidyl-[translation elongation factor 2] + 4 S-adenosyl-L-methionine = diphthine methyl ester-[translation elongation factor 2] + 4 S-adenosyl-L-homocysteine + 3 H(+) [RHEA:42652]
Other members. Genes: N301_03378 (A0A0A0AHV3)
